Biotin metabolism - Ruania alkalisoli
KEGG pathway halt00780
Organism: Ruania alkalisoli (Prokaryotes > Bacteria > Actinomycetota > Ruania)
Projected from a reference pathway through KEGG orthologs, so not all of it need apply to this organism.
Class: Metabolism > Metabolism of cofactors and vitamins

Biotin (vitamin H or vitamin B7) is the essential cofactor of biotin-dependent carboxylases, such as pyruvate carboxylase and acetyl-CoA carboxylase. Mammals cannot synthesize biotin, while in bacteria, fungi, and plants it is synthesized from pimelate thioester through different pathways. In E. coli and many organisms, pimelate thioester is derived from malonyl-ACP. The pathway starts with the methylation to malonyl-ACP methyl ester, followed by the fatty acid chain elongation cycle to form pimeloyl-ACP methyl ester, which is then demethylated to form pimeloyl-ACP. Pimeloyl-ACP is converted to biotin through the final four steps in the biotin bicyclic ring assembly, which are conserved among biotin-producing organisms. In B. subtilis, biotin is derived from pimeloyl-ACP formed by oxidative cleavage of long-chain acyl-ACPs. Some bacteria synthesize biotin from pimeloyl-CoA derived from pimelate. Biotin is covalently attached to biotin-dependent carboxylase by biotin protein ligase, also known as holocarboxylase synthase in mammals, to form an active holocarboxylase. After degradation of the biotinylated carboxylase into biocytin, it is further degraded by biotinidase to release free biotin, which is recycled in holocarboxylase synthesis. Biotin is catabolized by beta-oxidation of the valeric acid side chain or oxidation of sulfur in the heterocyclic ring.

Reactions:
- Malonyl-[acp] methyl ester => 3-Ketoglutaryl-[acp] methyl ester. Malonyl-[acp] methyl ester + Malonyl-[acyl-carrier protein] <=> 3-Ketoglutaryl-[acp] methyl ester + CO2 + Acyl-carrier protein (R10115, EC 2.3.1.179). Catalysed by 3-oxoacyl-[acyl-carrier-protein] synthase II: IM660_10800.
- 3-Ketoglutaryl-[acp] methyl ester => 3-Hydroxyglutaryl-[acp] methyl ester. 3-Ketoglutaryl-[acp] methyl ester + NADPH + H+ <=> 3-Hydroxyglutaryl-[acp] methyl ester + NADP+ (R10116, EC 1.1.1.100). Catalysed by 3-oxoacyl-[acyl-carrier protein] reductase: IM660_15770, IM660_16765.
- Glutaryl-[acp] methyl ester => 3-Ketopimeloyl-[acp] methyl ester. Glutaryl-[acp] methyl ester + Malonyl-[acyl-carrier protein] <=> 3-Ketopimeloyl-[acp] methyl ester + CO2 + Acyl-carrier protein (R10119, EC 2.3.1.179). Catalysed by 3-oxoacyl-[acyl-carrier-protein] synthase II: IM660_10800.
- 3-Ketopimeloyl-[acp] methyl ester => 3-Hydroxypimeloyl-[acp] methyl ester. 3-Ketopimeloyl-[acp] methyl ester + NADPH + H+ <=> 3-Hydroxypimeloyl-[acp] methyl ester + NADP+ (R10120, EC 1.1.1.100). Catalysed by 3-oxoacyl-[acyl-carrier protein] reductase: IM660_15770, IM660_16765.
- Biotin => Biotinyl-5'-AMP. ATP + Biotin <=> Diphosphate + Biotinyl-5'-AMP (R01074, EC 6.3.4.15). Catalysed by BirA family transcriptional regulator, biotin operon repressor / biotin---[acetyl-CoA-carboxylase] ligase: IM660_14280.
- Biotinyl-5'-AMP => Holo-[carboxylase]. Biotinyl-5'-AMP + Apo-[carboxylase] <=> AMP + Holo-[carboxylase] (R05145, EC 6.3.4.15). Catalysed by BirA family transcriptional regulator, biotin operon repressor / biotin---[acetyl-CoA-carboxylase] ligase: IM660_14280.

Compounds on the reference map, across all species:
L-Lysine; Urea; Biotin; 7,8-Diaminononanoate; Pimeloyl-CoA; 8-Amino-7-oxononanoate; Malonyl-[acyl-carrier protein]; Biotinyl-CoA; Dethiobiotin; Pimelate; Biocytin; Biotinyl-5'-AMP; Holo-[carboxylase]; Malonyl-[acp] methyl ester; Pimeloyl-[acyl-carrier protein]; Pimeloyl-[acyl-carrier protein] methyl ester; 3-Ketoglutaryl-[acp] methyl ester; 3-Hydroxyglutaryl-[acp] methyl ester; Enoylglutaryl-[acp] methyl ester; Glutaryl-[acp] methyl ester; 3-Ketopimeloyl-[acp] methyl ester; 3-Hydroxypimeloyl-[acp] methyl ester; Enoylpimeloyl-[acp] methyl ester; Bisnorbiotin; Tetranorbiotin; Biotin sulfoxide; Biotin sulfone; Long-chain acyl-[acyl-carrier protein]; 8-Amino-7-(carboxyamino)nonanoate

Related pathways:
- Fatty acid biosynthesis; Lysine degradation
